Organism: Corynebacterium sanguinis. Proteins placed by automatic annotation (unreviewed entries).

Other members. Genes: H0H28_03825 (A0A838WRK1)

Pathway: cell wall polysaccharide biosynthesis (cell wall biogenesis) in Corynebacterium sanguinis.
